# Mycolic acid biosynthesis - Paenibacillus rhizovicinus
KEGG pathway prz00074
Organism: Paenibacillus rhizovicinus (Prokaryotes > Bacteria > Bacilli > Paenibacillus)
Genes are placed on KEGG's reference pathway by orthology. The organism may not use every step.
Class: Metabolism > Lipid metabolism

## Reactions
Malonyl-CoA + Acyl-carrier protein => Malonyl-[acyl-carrier protein]. Malonyl-CoA + Acyl-carrier protein <=> CoA + Malonyl-[acyl-carrier protein] (R01626, EC 2.3.1.39). Catalysed by [acyl-carrier-protein] S-malonyltransferase: fabD (GZH47_04105).
Apo-[acyl-carrier protein] => Acyl-carrier protein. CoA + Apo-[acyl-carrier protein] <=> Adenosine 3',5'-bisphosphate + Acyl-carrier protein (R01625, EC 2.7.8.7). Catalysed by holo-[acyl-carrier protein] synthase: acpS (GZH47_09025), acpS (GZH47_16910).
